ecModel_batch (Yeast-Species-GEMs, ec_Lachancea_thermotolerans_GEM): Fatty acid biosynthesis
Organism: Lachancea thermotolerans
55 reactions and 10 genes.

- acetyl-CoA + ATP + bicarbonate -> ADP + H+ + malonyl-CoA + phosphate in the mitochondrion. acetyl-Coa carboxylase (EC 6.3.4.14, 6.4.1.2), encoded by HFA1 [YMR207C].
- acetyl-CoA + ATP + bicarbonate -> ADP + H+ + malonyl-CoA + phosphate in the cytoplasm. acetyl-CoA carboxylase, reaction (EC 6.3.4.14), encoded by BPL1 [C5E244_LACTC] and ACC1 [C5DBX3_LACTC].
- acetyl-CoA + 21 H+ + 7 malonyl-CoA + 14 NADPH + 2.3148e-06 prot_C5DFH2 + 2.3148e-06 prot_C5E297 -> 7 CO2 + 7 CoA + 7 H2O + 14 NADP(+) + palmitoyl-CoA in the cytoplasm. fatty-acyl-CoA synthase (n-C16:0CoA) (No1), encoded by FAS1 [C5DFH2_LACTC] and FAS2 [C5E297_LACTC].
- acetyl-CoA + 24 H+ + 8 malonyl-CoA + 16 NADPH + 2.3148e-06 prot_C5DFH2 + 2.3148e-06 prot_C5E297 -> 8 CO2 + 8 CoA + 8 H2O + 16 NADP(+) + stearoyl-CoA in the cytoplasm. fatty-acyl-CoA synthase (n-C18:0CoA) (No1), encoded by FAS1 [C5DFH2_LACTC] and FAS2 [C5E297_LACTC].
- H+ + NADPH + acetoacetyl-ACP -> NADP(+) + 3-hydroxybutanoyl-ACP in the mitochondrion. 3-oxoacyl-ACP reductase (3-hydroxybutanoyl-ACP) (EC 1.1.1.100), encoded by OAR1 [C5DGU8_LACTC].
- H+ + NADPH + 3-oxo-hexanoyl-ACP -> NADP(+) + 3-hydroxyhexanoyl-ACP in the mitochondrion. 3-oxoacyl-ACP reductase (3-hydroxyhexanoyl-ACP) (EC 1.1.1.100), encoded by OAR1 [C5DGU8_LACTC].
- H+ + NADPH + 3-oxo-octanoyl-ACP -> NADP(+) + 3-hydroxyoctanoyl-ACP in the mitochondrion. 3-oxoacyl-ACP reductase (3-hydroxyoctanoyl-ACP) (EC 1.1.1.100), encoded by OAR1 [C5DGU8_LACTC].
- ATP + CoA + decanoate -> AMP + decanoyl-CoA + diphosphate in the peroxisome. fatty-acid--CoA ligase (decanoate) (EC 6.2.1.3), encoded by FAA2 [C5DJ63_LACTC].
- AMP + decanoyl-CoA + diphosphate -> ATP + CoA + decanoate in the peroxisome. fatty-acid--CoA ligase (decanoate) (reversible) (EC 6.2.1.3), encoded by FAA2 [C5DJ63_LACTC].
- ATP + CoA + laurate -> AMP + diphosphate + lauroyl-CoA in the peroxisome. fatty-acid--CoA ligase (dodecanoate) (EC 6.2.1.3), encoded by FAA2 [C5DJ63_LACTC].
- AMP + diphosphate + lauroyl-CoA -> ATP + CoA + laurate in the peroxisome. fatty-acid--CoA ligase (dodecanoate) (reversible) (EC 6.2.1.3), encoded by FAA2 [C5DJ63_LACTC].
- ATP + CoA + palmitate -> AMP + diphosphate + palmitoyl-CoA in the peroxisome. fatty-acid--CoA ligase (hexadecanoate) (EC 6.2.1.3), encoded by FAA2 [C5DJ63_LACTC].
- AMP + diphosphate + palmitoyl-CoA -> ATP + CoA + palmitate in the peroxisome. fatty-acid--CoA ligase (hexadecanoate) (reversible) (EC 6.2.1.3), encoded by FAA2 [C5DJ63_LACTC].
- ATP + CoA + octanoate -> AMP + diphosphate + octanoyl-CoA in the peroxisome. fatty-acid--CoA ligase (octanoate) (EC 6.2.1.3), encoded by FAA2 [C5DJ63_LACTC].
- AMP + diphosphate + octanoyl-CoA -> ATP + CoA + octanoate in the peroxisome. fatty-acid--CoA ligase (octanoate) (reversible) (EC 6.2.1.3), encoded by FAA2 [C5DJ63_LACTC].
- ATP + CoA + myristate -> AMP + diphosphate + myristoyl-CoA in the peroxisome. fatty-acid--CoA ligase (tetradecanoate) (EC 6.2.1.3), encoded by FAA2 [C5DJ63_LACTC].
- AMP + diphosphate + myristoyl-CoA -> ATP + CoA + myristate in the peroxisome. fatty-acid--CoA ligase (tetradecanoate) (reversible) (EC 6.2.1.3), encoded by FAA2 [C5DJ63_LACTC].
- CoA + ATP + laurate -> lauroyl-CoA + AMP + diphosphate in the endoplasmic reticulum membrane. fatty-acid--CoA ligase (dodecanoate), ER membrane (EC 6.2.1.3), encoded by FAA1 [C5DIN6_LACTC].
- lauroyl-CoA + AMP + diphosphate -> CoA + ATP + laurate in the endoplasmic reticulum membrane. fatty-acid--CoA ligase (dodecanoate), ER membrane (reversible) (EC 6.2.1.3), encoded by FAA1 [C5DIN6_LACTC].
- CoA + ATP + myristate -> myristoyl-CoA + AMP + diphosphate in the endoplasmic reticulum membrane. fatty-acid--CoA ligase (tetradecanoate), ER membrane (EC 6.2.1.3), encoded by FAA4 [YMR246W] or FAA1 [C5DIN6_LACTC].
- myristoyl-CoA + AMP + diphosphate -> CoA + ATP + myristate in the endoplasmic reticulum membrane. fatty-acid--CoA ligase (tetradecanoate), ER membrane (reversible) (EC 6.2.1.3), encoded by FAA4 [YMR246W] or FAA1 [C5DIN6_LACTC].
- CoA + ATP + palmitate -> palmitoyl-CoA + AMP + diphosphate in the endoplasmic reticulum membrane. fatty-acid--CoA ligase (hexadecanoate), ER membrane (EC 6.2.1.3), encoded by FAA4 [YMR246W] or FAA1 [C5DIN6_LACTC].
- palmitoyl-CoA + AMP + diphosphate -> CoA + ATP + palmitate in the endoplasmic reticulum membrane. fatty-acid--CoA ligase (hexadecanoate), ER membrane (reversible) (EC 6.2.1.3), encoded by FAA4 [YMR246W] or FAA1 [C5DIN6_LACTC].
- CoA + ATP + palmitoleate -> palmitoleoyl-CoA(4-) + AMP + diphosphate in the endoplasmic reticulum membrane. fatty-acid--CoA ligase (hexadecenoate), ER membrane (EC 6.2.1.3), encoded by FAA4 [YMR246W] or FAA1 [C5DIN6_LACTC].
- palmitoleoyl-CoA(4-) + AMP + diphosphate -> CoA + ATP + palmitoleate in the endoplasmic reticulum membrane. fatty-acid--CoA ligase (hexadecenoate), ER membrane (reversible) (EC 6.2.1.3), encoded by FAA4 [YMR246W] or FAA1 [C5DIN6_LACTC].
- CoA + ATP + stearate -> stearoyl-CoA + AMP + diphosphate in the endoplasmic reticulum membrane. fatty-acid--CoA ligase (octadecanoate), ER membrane (EC 6.2.1.3), encoded by FAA4 [YMR246W] or FAA1 [C5DIN6_LACTC].
- stearoyl-CoA + AMP + diphosphate -> CoA + ATP + stearate in the endoplasmic reticulum membrane. fatty-acid--CoA ligase (octadecanoate), ER membrane (reversible) (EC 6.2.1.3), encoded by FAA4 [YMR246W] or FAA1 [C5DIN6_LACTC].
- CoA + ATP + oleate -> oleoyl-CoA + AMP + diphosphate in the endoplasmic reticulum membrane. fatty-acid--CoA ligase (octadecenoate), ER membrane (EC 6.2.1.3), encoded by FAA4 [YMR246W] or FAA1 [C5DIN6_LACTC].
- oleoyl-CoA + AMP + diphosphate -> CoA + ATP + oleate in the endoplasmic reticulum membrane. fatty-acid--CoA ligase (octadecenoate), ER membrane (reversible) (EC 6.2.1.3), encoded by FAA4 [YMR246W] or FAA1 [C5DIN6_LACTC].
- CoA + ATP + laurate -> diphosphate + AMP + lauroyl-CoA in the lipid particle. fatty-acid--CoA ligase (dodecanoate), lipid particle (EC 6.2.1.3), encoded by FAA1 [C5DIN6_LACTC].
- diphosphate + AMP + lauroyl-CoA -> CoA + ATP + laurate in the lipid particle. fatty-acid--CoA ligase (dodecanoate), lipid particle (reversible) (EC 6.2.1.3), encoded by FAA1 [C5DIN6_LACTC].
- CoA + ATP + myristate -> diphosphate + AMP + myristoyl-CoA in the lipid particle. fatty-acid--CoA ligase (tetradecanoate), lipid particle (EC 6.2.1.3), encoded by FAA4 [YMR246W] or FAA1 [C5DIN6_LACTC].
- diphosphate + AMP + myristoyl-CoA -> CoA + ATP + myristate in the lipid particle. fatty-acid--CoA ligase (tetradecanoate), lipid particle (reversible) (EC 6.2.1.3), encoded by FAA4 [YMR246W] or FAA1 [C5DIN6_LACTC].
- CoA + ATP + palmitate -> diphosphate + AMP + palmitoyl-CoA in the lipid particle. fatty-acid--CoA ligase (hexadecanoate), lipid particle (EC 6.2.1.3), encoded by FAA4 [YMR246W] or FAA1 [C5DIN6_LACTC].
- diphosphate + AMP + palmitoyl-CoA -> CoA + ATP + palmitate in the lipid particle. fatty-acid--CoA ligase (hexadecanoate), lipid particle (reversible) (EC 6.2.1.3), encoded by FAA4 [YMR246W] or FAA1 [C5DIN6_LACTC].
- CoA + ATP + palmitoleate -> diphosphate + AMP + palmitoleoyl-CoA(4-) in the lipid particle. fatty-acid--CoA ligase (hexadecenoate), lipid particle (EC 6.2.1.3), encoded by FAA4 [YMR246W] or FAA1 [C5DIN6_LACTC].
- diphosphate + AMP + palmitoleoyl-CoA(4-) -> CoA + ATP + palmitoleate in the lipid particle. fatty-acid--CoA ligase (hexadecenoate), lipid particle (reversible) (EC 6.2.1.3), encoded by FAA4 [YMR246W] or FAA1 [C5DIN6_LACTC].
- CoA + ATP + stearate -> diphosphate + AMP + stearoyl-CoA in the lipid particle. fatty-acid--CoA ligase (octadecanoate), lipid particle (EC 6.2.1.3), encoded by FAA4 [YMR246W] or FAA1 [C5DIN6_LACTC].
- diphosphate + AMP + stearoyl-CoA -> CoA + ATP + stearate in the lipid particle. fatty-acid--CoA ligase (octadecanoate), lipid particle (reversible) (EC 6.2.1.3), encoded by FAA4 [YMR246W] or FAA1 [C5DIN6_LACTC].
- CoA + ATP + oleate -> diphosphate + AMP + oleoyl-CoA in the lipid particle. fatty-acid--CoA ligase (octadecenoate), lipid particle (EC 6.2.1.3), encoded by FAA4 [YMR246W] or FAA1 [C5DIN6_LACTC].
- diphosphate + AMP + oleoyl-CoA -> CoA + ATP + oleate in the lipid particle. fatty-acid--CoA ligase (octadecenoate), lipid particle (reversible) (EC 6.2.1.3), encoded by FAA4 [YMR246W] or FAA1 [C5DIN6_LACTC].
- ATP + CoA + palmitoleate -> AMP + diphosphate + palmitoleoyl-CoA(4-) in the peroxisome. fatty-acid--CoA ligase (hexadecenoate), peroxisome (EC 6.2.1.3), encoded by FAA2 [C5DJ63_LACTC].
- AMP + diphosphate + palmitoleoyl-CoA(4-) -> ATP + CoA + palmitoleate in the peroxisome. fatty-acid--CoA ligase (hexadecenoate), peroxisome (reversible) (EC 6.2.1.3), encoded by FAA2 [C5DJ63_LACTC].
- ATP + CoA + stearate -> AMP + diphosphate + stearoyl-CoA in the peroxisome. fatty-acid--CoA ligase (octadecanoate), peroxisome (EC 6.2.1.3), encoded by FAA2 [C5DJ63_LACTC].
- AMP + diphosphate + stearoyl-CoA -> ATP + CoA + stearate in the peroxisome. fatty-acid--CoA ligase (octadecanoate), peroxisome (reversible) (EC 6.2.1.3), encoded by FAA2 [C5DJ63_LACTC].
- ATP + CoA + oleate -> AMP + diphosphate + oleoyl-CoA in the peroxisome. fatty-acid--CoA ligase (octadecenoate), peroxisome (EC 6.2.1.3), encoded by FAA2 [C5DJ63_LACTC].
- AMP + diphosphate + oleoyl-CoA -> ATP + CoA + oleate in the peroxisome. fatty-acid--CoA ligase (octadecenoate), peroxisome (reversible) (EC 6.2.1.3), encoded by FAA2 [C5DJ63_LACTC].
- ATP + CoA + arachidate -> AMP + diphosphate + icosanoyl-CoA in the cell envelope. fatty-acid--CoA ligase (arachidate), cell envelope (EC 6.2.1.3), encoded by FAA3 [YIL009W].
- AMP + diphosphate + icosanoyl-CoA -> ATP + CoA + arachidate in the cell envelope. fatty-acid--CoA ligase (arachidate), cell envelope (reversible) (EC 6.2.1.3), encoded by FAA3 [YIL009W].
- ATP + CoA + behenate -> AMP + diphosphate + docosanoyl-CoA in the cell envelope. fatty-acid--CoA ligase (behenate), cell envelope (EC 6.2.1.3), encoded by FAA3 [YIL009W].
- AMP + diphosphate + docosanoyl-CoA -> ATP + CoA + behenate in the cell envelope. fatty-acid--CoA ligase (behenate), cell envelope (reversible) (EC 6.2.1.3), encoded by FAA3 [YIL009W].
- ATP + CoA + lignoceric acid -> AMP + diphosphate + tetracosanoyl-CoA in the cell envelope. fatty-acid--CoA ligase (lignoceric acid), cell envelope (EC 6.2.1.3), encoded by FAA3 [YIL009W].
- AMP + diphosphate + tetracosanoyl-CoA -> ATP + CoA + lignoceric acid in the cell envelope. fatty-acid--CoA ligase (lignoceric acid), cell envelope (reversible) (EC 6.2.1.3), encoded by FAA3 [YIL009W].
- ATP + CoA + cerotic acid -> AMP + diphosphate + hexacosanoyl-CoA in the cell envelope. fatty-acid--CoA ligase (cerotic acid), cell envelope (EC 6.2.1.3), encoded by FAA3 [YIL009W].
- AMP + diphosphate + hexacosanoyl-CoA -> ATP + CoA + cerotic acid in the cell envelope. fatty-acid--CoA ligase (cerotic acid), cell envelope (reversible) (EC 6.2.1.3), encoded by FAA3 [YIL009W].

Genes: HFA1, BPL1, ACC1, FAA2, OAR1, FAA1, FAA4, FAA3, FAS1, FAS2